A KEGG organism pathway
Organism: Brevibacterium aurantiacum (Prokaryotes > Bacteria > Actinomycetota > Brevibacterium)
Genes are placed on KEGG's reference pathway by orthology. The organism may not use every step.

[Reaction sequence 1]
1. Tetrahydrofolate <=> 5,10-Methylenetetrahydrofolate. 5,10-Methylenetetrahydrofolate + Glycine + H2O <=> Tetrahydrofolate + L-Serine (R00945, EC 2.1.2.1). Catalysed by glycine hydroxymethyltransferase: BLSMQ_1266.
2. 5,10-Methylenetetrahydrofolate <=> 5,10-Methenyltetrahydrofolate. 5,10-Methylenetetrahydrofolate + NADP+ <=> 5,10-Methenyltetrahydrofolate + NADPH (R01220, EC 1.5.1.5). Catalysed by methylenetetrahydrofolate dehydrogenase (NADP+) / methenyltetrahydrofolate cyclohydrolase: BLSMQ_1267.
3. 5,10-Methenyltetrahydrofolate <=> 10-Formyltetrahydrofolate. 5,10-Methenyltetrahydrofolate + H2O <=> 10-Formyltetrahydrofolate + H+ (R01655, EC 3.5.4.9). Catalysed by methylenetetrahydrofolate dehydrogenase (NADP+) / methenyltetrahydrofolate cyclohydrolase: BLSMQ_1267.
4. 10-Formyltetrahydrofolate <=> Tetrahydrofolate. Tetrahydrofolate + Formate + ATP <=> ADP + Orthophosphate + 10-Formyltetrahydrofolate (R00943, EC 6.3.4.3). Catalysed by formate--tetrahydrofolate ligase: BLSMQ_3055.

[Reaction sequence 2]
1. Choline => Betaine aldehyde. Choline + Oxygen <=> Betaine aldehyde + Hydrogen peroxide (R01022, EC 1.1.3.17). Catalysed by choline oxidase: BLSMQ_2409.
2. Betaine aldehyde => Betaine. Betaine aldehyde + NAD+ + H2O <=> Betaine + NADH + 2 H+ (R02565, EC 1.2.1.8). Catalysed by betaine-aldehyde dehydrogenase: BLSMQ_0680, BLSMQ_2408. Alternatively: Betaine aldehyde + NADP+ + H2O <=> Betaine + NADPH + 2 H+ (R02566, EC 1.2.1.8). Catalysed by betaine-aldehyde dehydrogenase: BLSMQ_0680, BLSMQ_2408. Alternatively: Betaine aldehyde + Oxygen + H2O <=> Betaine + Hydrogen peroxide (R08211, EC 1.1.3.17). Catalysed by choline oxidase: BLSMQ_2409.

[Reaction sequence 3 (genes listed for only part of it)]
1. L-Methionine => S-Adenosyl-L-methionine. Orthophosphate + Diphosphate + S-Adenosyl-L-methionine <=> ATP + L-Methionine + H2O (R00177, EC 2.5.1.6). Catalysed by S-adenosylmethionine synthetase: BLSMQ_2192.
2. S-Adenosyl-L-methionine => S-Adenosyl-L-homocysteine. S-Adenosyl-L-methionine + DNA cytosine <=> S-Adenosyl-L-homocysteine + 5-Methylcytosine in DNA (R04858, EC 2.1.1.37). Catalysed by DNA (cytosine-5)-methyltransferase 1: BLSMQ_0287.
3. S-Adenosyl-L-homocysteine => L-Homocysteine. S-Adenosyl-L-homocysteine + H2O <=> Adenosine + L-Homocysteine (R00192, EC 3.13.2.1). Catalysed by adenosylhomocysteinase: BLSMQ_1505.
4. L-Serine + L-Homocysteine => L-Cystathionine. Reaction R01290. No gene is listed for this step.

[Further reactions]
- Betaine => N,N-Dimethylglycine. Betaine + L-Homocysteine <=> N,N-Dimethylglycine + L-Methionine (R02821, EC 2.1.1.5). Catalysed by betaine-homocysteine S-methyltransferase: BLSMQ_2928.
- Tetrahydrofolate + N,N-Dimethylglycine => 5,10-Methylenetetrahydrofolate + Sarcosine. N,N-Dimethylglycine + Tetrahydrofolate + Oxygen <=> Sarcosine + 5,10-Methylenetetrahydrofolate + Hydrogen peroxide (R01564, EC 1.5.3.10). Catalysed by dimethylglycine oxidase: BLSMQ_0189.
- Tetrahydrofolate <=> 5,10-Methylenetetrahydrofolate. [Protein]-S8-aminomethyldihydrolipoyllysine + Tetrahydrofolate <=> Dihydrolipoylprotein + 5,10-Methylenetetrahydrofolate + Ammonia (R04125, EC 2.1.2.10). Catalysed by glycine cleavage system T protein (aminomethyltransferase): BLSMQ_0432.
- 5,10-Methylenetetrahydrofolate <=> Tetrahydrofolate. 5,10-Methylenetetrahydrofolate + dUMP + NADPH + H+ <=> Tetrahydrofolate + dTMP + NADP+ (R06613, EC 2.1.1.148). Catalysed by thymidylate synthase (FAD): BLSMQ_2635.
- 5,10-Methylenetetrahydrofolate => 5-Methyltetrahydrofolate. 5-Methyltetrahydrofolate + NAD+ <=> 5,10-Methylenetetrahydrofolate + NADH + H+ (R07168, EC 1.5.1.54). Catalysed by methylenetetrahydrofolate reductase (NADH): BLSMQ_0398, BLSMQ_1395.
- 5,10-Methenyltetrahydrofolate => Folinic acid. Folinic acid <=> 5,10-Methenyltetrahydrofolate + H2O (R02300, EC 2.1.2.10). Catalysed by glycine cleavage system T protein (aminomethyltransferase): BLSMQ_0432.
- Folinic acid => 5,10-Methenyltetrahydrofolate. ATP + Folinic acid + H+ <=> ADP + Orthophosphate + 5,10-Methenyltetrahydrofolate (R02301, EC 6.3.3.2). Catalysed by 5-formyltetrahydrofolate cyclo-ligase: BLSMQ_3203.
- 5,10-Methenyltetrahydrofolate => Tetrahydrofolate. 5'-Phosphoribosylglycinamide + 5,10-Methenyltetrahydrofolate + H2O <=> 5'-Phosphoribosyl-N-formylglycinamide + Tetrahydrofolate (R04326, EC 2.1.2.2). Catalysed by phosphoribosylglycinamide formyltransferase 1: BLSMQ_1297.
- 10-Formyltetrahydrofolate => Tetrahydrofolate. 10-Formyltetrahydrofolate + H2O <=> Formate + Tetrahydrofolate (R00944, EC 3.5.1.10). Catalysed by formyltetrahydrofolate deformylase: BLSMQ_0124, BLSMQ_1265.
- 10-Formyltetrahydrofolate <=> Tetrahydrofolate. 10-Formyltetrahydrofolate + 5'-Phosphoribosylglycinamide <=> Tetrahydrofolate + 5'-Phosphoribosyl-N-formylglycinamide (R04325, EC 2.1.2.2). Catalysed by phosphoribosylglycinamide formyltransferase 1: BLSMQ_1297.
- 10-Formyltetrahydrofolate <=> Tetrahydrofolate. 10-Formyltetrahydrofolate + 1-(5'-Phosphoribosyl)-5-amino-4-imidazolecarboxamide <=> Tetrahydrofolate + 1-(5'-Phosphoribosyl)-5-formamido-4-imidazolecarboxamide (R04560, EC 2.1.2.3). Catalysed by phosphoribosylaminoimidazolecarboxamide formyltransferase / IMP cyclohydrolase: BLSMQ_1298.
- L-Homocysteine => L-Methionine. S-Methyl-L-methionine + L-Homocysteine <=> 2 L-Methionine (R11063, EC 2.1.1.10). Catalysed by homocysteine S-methyltransferase: BLSMQ_0845.

[Other genes on the map]
- BLSMQ_0431: Glycine dehydrogenase [decarboxylating] (glycine cleavage system P protein) [K00281; EC 1.4.4.2]
- BLSMQ_1970: Dihydrolipoamide dehydrogenase of branched-chain alpha-keto acid dehydrogenase [K00382; EC 1.8.1.4]
- BLSMQ_0433: Glycine cleavage system H protein [K02437]
- BLSMQ_2365: Glycine cleavage system H protein [K02437]

Name of this pathway: One carbon pool by folate - Brevibacterium aurantiacum
KEGG pathway blin00670
Class: Metabolism > Metabolism of cofactors and vitamins

[Modules complete in this genome]
- C1-unit interconversion, prokaryotes (M00140)
- Betaine biosynthesis, choline => betaine (M00555)
- Glycine cleavage system (M00621)
